# Lipopolysaccharide biosynthesis - Corallococcus macrosporus HW-1
KEGG pathway mfu00540
Organism: Corallococcus macrosporus HW-1 (Prokaryotes > Bacteria > Myxococcota > Corallococcus)
Derived from the reference map by orthology, which does not show that the pathway is active here.
Class: Metabolism > Glycan biosynthesis and metabolism

KDO2-lipid A biosynthesis, Raetz pathway, LpxL-LpxM type (module M00060, partly present)
1. UDP-N-acetyl-alpha-D-glucosamine => UDP-3-O-(3-hydroxytetradecanoyl)-N-acetylglucosamine. (3R)-3-Hydroxytetradecanoyl-[acyl-carrier protein] + UDP-N-acetyl-alpha-D-glucosamine <=> Acyl-carrier protein + UDP-3-O-(3-hydroxytetradecanoyl)-N-acetylglucosamine (R04567, EC 2.3.1.129). Catalysed by UDP-N-acetylglucosamine acyltransferase: LILAB_31570.
2. UDP-3-O-(3-hydroxytetradecanoyl)-N-acetylglucosamine => UDP-3-O-(3-hydroxytetradecanoyl)-D-glucosamine. UDP-3-O-(3-hydroxytetradecanoyl)-N-acetylglucosamine + H2O <=> UDP-3-O-(3-hydroxytetradecanoyl)-D-glucosamine + Acetate (R04587, EC 3.5.1.108). Catalysed by UDP-3-O-[3-hydroxymyristoyl] N-acetylglucosamine deacetylase: lpxC (LILAB_32760).
3. UDP-3-O-(3-hydroxytetradecanoyl)-D-glucosamine => UDP-2,3-bis(3-hydroxytetradecanoyl)glucosamine. UDP-3-O-(3-hydroxytetradecanoyl)-D-glucosamine + (3R)-3-Hydroxytetradecanoyl-[acyl-carrier protein] <=> UDP-2,3-bis(3-hydroxytetradecanoyl)glucosamine + Acyl-carrier protein (R04550, EC 2.3.1.191). Catalysed by UDP-3-O-[3-hydroxymyristoyl] glucosamine N-acyltransferase: LILAB_31580.
4. UDP-2,3-bis(3-hydroxytetradecanoyl)glucosamine => Lipid X. UDP-2,3-bis(3-hydroxytetradecanoyl)glucosamine + H2O <=> UMP + Lipid X (R04549, EC 3.6.1.54). Catalysed by UDP-2,3-diacylglucosamine hydrolase: LILAB_31565.
5. UDP-2,3-bis(3-hydroxytetradecanoyl)glucosamine + Lipid X => Lipid A disaccharide. UDP-2,3-bis(3-hydroxytetradecanoyl)glucosamine + Lipid X <=> UDP + Lipid A disaccharide (R04606, EC 2.4.1.182). Catalysed by lipid-A-disaccharide synthase: LILAB_31520.
6. Lipid A disaccharide => 2,3,2'3'-Tetrakis(3-hydroxytetradecanoyl)-D-glucosaminyl-1,6-beta-D-glucosamine 1,4'-bisphosphate. ATP + Lipid A disaccharide <=> ADP + 2,3,2'3'-Tetrakis(3-hydroxytetradecanoyl)-D-glucosaminyl-1,6-beta-D-glucosamine 1,4'-bisphosphate (R04657, EC 2.7.1.130). Catalysed by tetraacyldisaccharide 4'-kinase: LILAB_31485.
7. 2,3,2'3'-Tetrakis(3-hydroxytetradecanoyl)-D-glucosaminyl-1,6-beta-D-glucosamine 1,4'-bisphosphate => 3-Deoxy-D-manno-octulosonyl-lipid IV(A). 2,3,2'3'-Tetrakis(3-hydroxytetradecanoyl)-D-glucosaminyl-1,6-beta-D-glucosamine 1,4'-bisphosphate + CMP-3-deoxy-D-manno-octulosonate <=> 3-Deoxy-D-manno-octulosonyl-lipid IV(A) + CMP (R04658, EC 2.4.99.12). Catalysed by 3-deoxy-D-manno-octulosonic-acid transferase: LILAB_31500.
8. 3-Deoxy-D-manno-octulosonyl-lipid IV(A) => KDO2-lipid IVA. 3-Deoxy-D-manno-octulosonyl-lipid IV(A) + CMP-3-deoxy-D-manno-octulosonate <=> KDO2-lipid IVA + CMP (R05074, EC 2.4.99.13). Catalysed by 3-deoxy-D-manno-octulosonic-acid transferase: LILAB_31500.
9. KDO2-lipid IVA => Lauroyl-KDO2-lipid IV(A). Dodecanoyl-[acyl-carrier protein] + KDO2-lipid IVA <=> Lauroyl-KDO2-lipid IV(A) + Acyl-carrier protein (R05146, EC 2.3.1.241). Catalysed by Kdo2-lipid IVA lauroyltransferase/acyltransferase: LILAB_03340, LILAB_10605.
10. Lauroyl-KDO2-lipid IV(A) => KDO2-lipid A. Reaction R05075. No gene is listed for this step.

Further reactions
- 4'-Dephosphorylated 1-PEtN-KDO-lipid A => H. pylori KDO-lipid A. 4'-Dephosphorylated 1-PEtN-KDO-lipid A + H2O <=> H. pylori KDO-lipid A + (R)-3-(Tetradecanoyloxy)hexadecanoic acid (R12204, EC 3.1.1.-). Catalysed by lipid A 3-O-deacylase: LILAB_27225.
- KDO2-lipid A => 3'-O-Deacylated KDO2-lipid A. KDO2-lipid A + H2O <=> 3'-O-Deacylated KDO2-lipid A + (R)-3-(Tetradecanoyloxy)tetradecanoic acid (R12196, EC 3.1.1.-). Catalysed by lipid A 3-O-deacylase: LILAB_27225.
- D-Arabinose 5-phosphate => 3-Deoxy-D-manno-octulosonate 8-phosphate. 3-Deoxy-D-manno-octulosonate 8-phosphate + Orthophosphate <=> Phosphoenolpyruvate + D-Arabinose 5-phosphate + H2O (R03254, EC 2.5.1.55). Catalysed by 2-dehydro-3-deoxyphosphooctonate aldolase (KDO 8-P synthase): LILAB_03160.
- 3-Deoxy-D-manno-octulosonate 8-phosphate => 3-Deoxy-D-manno-octulosonate. 3-Deoxy-D-manno-octulosonate 8-phosphate + H2O <=> 3-Deoxy-D-manno-octulosonate + Orthophosphate (R03350, EC 3.1.3.45). Catalysed by 3-deoxy-D-manno-octulosonate 8-phosphate phosphatase (KDO 8-P phosphatase): LILAB_03165.
- 3-Deoxy-D-manno-octulosonate => CMP-3-deoxy-D-manno-octulosonate. CTP + 3-Deoxy-D-manno-octulosonate <=> Diphosphate + CMP-3-deoxy-D-manno-octulosonate (R03351, EC 2.7.7.38). Catalysed by 3-deoxy-manno-octulosonate cytidylyltransferase (CMP-KDO synthetase): LILAB_03130.
- D-glycero-beta-D-manno-Heptose 7-phosphate => D-glycero-beta-D-manno-Heptose 1,7-bisphosphate. ATP + D-glycero-beta-D-manno-Heptose 7-phosphate <=> ADP + D-glycero-beta-D-manno-Heptose 1,7-bisphosphate (R05646, EC 2.7.1.167). Catalysed by D-glycero-beta-D-manno-heptose-7-phosphate kinase: LILAB_31480.
- D-glycero-beta-D-manno-Heptose 1-phosphate => ADP-D-glycero-beta-D-manno-heptose. ATP + D-glycero-beta-D-manno-Heptose 1-phosphate <=> Diphosphate + ADP-D-glycero-beta-D-manno-heptose (R05644, EC 2.7.7.70). Catalysed by D-glycero-beta-D-manno-heptose 1-phosphate adenylyltransferase: LILAB_31475.
- Octadecanoyl-[acyl-carrier protein] + H. pylori KDO2-lipid IVA <=> Stearoyl-KDO2-lipid IVA + Acyl-carrier protein (R12193, EC 2.3.1.-). Catalysed by Kdo2-lipid IVA lauroyltransferase/acyltransferase: LILAB_03340, LILAB_10605.
- D-Arabinose 5-phosphate <=> D-Ribulose 5-phosphate (R01530, EC 5.3.1.13). Catalysed by arabinose-5-phosphate isomerase: LILAB_16655.
- 3-Deoxy-D-manno-octulosonyl-lipid IV(A) + CMP-3-deoxy-D-manno-octulosonate <=> Di[3-deoxy-D-manno-octulosonyl]-lipid IV(A) + CMP (R06285, EC 2.4.99.13). Catalysed by 3-deoxy-D-manno-octulosonic-acid transferase: LILAB_31500.

Other genes on the map
- LILAB_31470: heptosyltransferase [K02849; EC 2.4.99.25]
